# apelin signaling pathway

Organism: Canis lupus familiaris
Source: Rat Genome Database Pathway Ontology annotations
Evidence codes: ISO sequence orthology

The apelin signaling pathway plays a role in the vascular, cardiac, bone and digestive systems as well as in the brain.

Genes annotated directly (2):
- APLN (apelin): ISO PMID:14645236
- APLNR (apelin receptor): ISO PMID:14645236

Identifier: PW:0000459
Parent terms: is a peptide and protein hormone signaling pathway
